Oxidative phosphorylation in Saccharomyces cerevisiae S288C (part 14 of 21)
Subsystem of PanModelwithfullOG (Yeast-Species-GEMs, pan), a genome-scale metabolic model of Saccharomyces cerevisiae S288C. It holds 15 reactions and 165 genes.

(continued) yHMPu5000034631_Martiniozyma_abiesophila@Seq_6996 and COX5A and RIC1 and COX8 and COX7) or (yHMPu5000034635_Nadsonia_fulvescens@Seq_4467 and Spathaspora_girioi@Seq_4891 and COX3 and COX9 and CYC7 and COX4 and COX13 and COX6 and COX5A and RIC1 and COX8 and COX7) or (yHMPu5000034635_Nadsonia_fulvescens@Seq_4467 and Spathaspora_girioi@Seq_4891 and COX3 and COX9 and CYC7 and COX4 and COX13 and yHMPu5000034614_Saturnispora_silvae@Seq_1649 and COX5A and RIC1 and COX8 and COX7) or (yHMPu5000034635_Nadsonia_fulvescens@Seq_4467 and Spathaspora_girioi@Seq_4891 and COX3 and COX9 and CYC7 and COX4 and COX13 and yHMPu5000034631_Martiniozyma_abiesophila@Seq_6996 and COX5A and RIC1 and COX8 and COX7) or (yHMPu5000034635_Nadsonia_fulvescens@Seq_4467 and Spathaspora_girioi@Seq_4891 and COX3 and COX9 and COX23 and COX20 and COX18 and YCR087C-A and COX11 and COX19) or (yHMPu5000034635_Nadsonia_fulvescens@Seq_4467 and Spathaspora_girioi@Seq_4891 and COX3 and COX9 and COX23 and COX20 and COX18 and YCR087C-A and yHMPu5000034631_Martiniozyma_abiesophila@Seq_9324 and COX19) or (yHMPu5000034635_Nadsonia_fulvescens@Seq_4467 and Spathaspora_girioi@Seq_4891 and COX3 and COX9 and yHAB134_Kazachstania_turicensis@Seq_5330 and COX4 and COX13 and COX6 and COX5A and RIC1 and COX8 and COX7) or (yHMPu5000034635_Nadsonia_fulvescens@Seq_4467 and Spathaspora_girioi@Seq_4891 and COX3 and COX9 and yHAB134_Kazachstania_turicensis@Seq_5330 and COX4 and COX13 and yHMPu5000034614_Saturnispora_silvae@Seq_1649 and COX5A and RIC1 and COX8 and COX7) or (yHMPu5000034635_Nadsonia_fulvescens@Seq_4467 and Spathaspora_girioi@Seq_4891 and COX3 and COX9 and yHAB134_Kazachstania_turicensis@Seq_5330 and COX4 and COX13 and yHMPu5000034631_Martiniozyma_abiesophila@Seq_6996 and COX5A and RIC1 and COX8 and COX7) or (yHMPu5000034635_Nadsonia_fulvescens@Seq_4467 and Spathaspora_girioi@Seq_5060 and COX3 and COX9 and CYC7 and COX4 and COX13 and COX6 and COX5A and RIC1 and COX8 and COX7) or (yHMPu5000034635_Nadsonia_fulvescens@Seq_4467 and Spathaspora_girioi@Seq_5060 and COX3 and COX9 and CYC7 and COX4 and COX13 and yHMPu5000034614_Saturnispora_silvae@Seq_1649 and COX5A and RIC1 and COX8 and COX7) or (yHMPu5000034635_Nadsonia_fulvescens@Seq_4467 and Spathaspora_girioi@Seq_5060 and COX3 and COX9 and CYC7 and COX4 and COX13 and yHMPu5000034631_Martiniozyma_abiesophila@Seq_6996 and COX5A and RIC1 and COX8 and COX7) or (yHMPu5000034635_Nadsonia_fulvescens@Seq_4467 and Spathaspora_girioi@Seq_5060 and COX3 and COX9 and COX23 and COX20 and COX18 and YCR087C-A and COX11 and COX19) or (yHMPu5000034635_Nadsonia_fulvescens@Seq_4467 and Spathaspora_girioi@Seq_5060 and COX3 and COX9 and COX23 and COX20 and COX18 and YCR087C-A and yHMPu5000034631_Martiniozyma_abiesophila@Seq_9324 and COX19) or (yHMPu5000034635_Nadsonia_fulvescens@Seq_4467 and Spathaspora_girioi@Seq_5060 and COX3 and COX9 and yHAB134_Kazachstania_turicensis@Seq_5330 and COX4 and COX13 and COX6 and COX5A and RIC1 and COX8 and COX7) or (yHMPu5000034635_Nadsonia_fulvescens@Seq_4467 and Spathaspora_girioi@Seq_5060 and COX3 and COX9 and yHAB134_Kazachstania_turicensis@Seq_5330 and COX4 and COX13 and yHMPu5000034614_Saturnispora_silvae@Seq_1649 and COX5A and RIC1 and COX8 and COX7) or (yHMPu5000034635_Nadsonia_fulvescens@Seq_4467 and Spathaspora_girioi@Seq_5060 and COX3 and COX9 and yHAB134_Kazachstania_turicensis@Seq_5330 and COX4 and COX13 and yHMPu5000034631_Martiniozyma_abiesophila@Seq_6996 and COX5A and RIC1 and COX8 and COX7) or (yHMPu5000034635_Nadsonia_fulvescens@Seq_4467 and yHMPu5000034635_Nadsonia_fulvescens@Seq_4348 and COX3 and COX9 and CYC7 and COX4 and COX13 and COX6 and COX5A and RIC1 and COX8 and COX7) or (yHMPu5000034635_Nadsonia_fulvescens@Seq_4467 and yHMPu5000034635_Nadsonia_fulvescens@Seq_4348 and COX3 and COX9 and CYC7 and COX4 and COX13 and yHMPu5000034614_Saturnispora_silvae@Seq_1649 and COX5A and RIC1 and COX8 and COX7) or (yHMPu5000034635_Nadsonia_fulvescens@Seq_4467 and yHMPu5000034635_Nadsonia_fulvescens@Seq_4348 and COX3 and COX9 and CYC7 and COX4 and COX13 and yHMPu5000034631_Martiniozyma_abiesophila@Seq_6996 and COX5A and RIC1 and COX8 and COX7) or (yHMPu5000034635_Nadsonia_fulvescens@Seq_4467 and yHMPu5000034635_Nadsonia_fulvescens@Seq_4348 and COX3 and COX9 and COX23 and COX20 and COX18 and YCR087C-A and COX11 and COX19) or (yHMPu5000034635_Nadsonia_fulvescens@Seq_4467 and yHMPu5000034635_Nadsonia_fulvescens@Seq_4348 and COX3 and COX9 and COX23 and COX20 and COX18 and YCR087C-A and yHMPu5000034631_Martiniozyma_abiesophila@Seq_9324 and COX19) or (yHMPu5000034635_Nadsonia_fulvescens@Seq_4467 and yHMPu5000034635_Nadsonia_fulvescens@Seq_4348 and COX3 and COX9 and yHAB134_Kazachstania_turicensis@Seq_5330 and COX4 and COX13 and COX6 and COX5A and RIC1 and COX8 and COX7) or (yHMPu5000034635_Nadsonia_fulvescens@Seq_4467 and yHMPu5000034635_Nadsonia_fulvescens@Seq_4348 and COX3 and COX9 and yHAB134_Kazachstania_turicensis@Seq_5330 and COX4 and COX13 and yHMPu5000034614_Saturnispora_silvae@Seq_1649 and COX5A and RIC1 and COX8 and COX7) or (yHMPu5000034635_Nadsonia_fulvescens@Seq_4467 and yHMPu5000034635_Nadsonia_fulvescens@Seq_4348 and COX3 and COX9 and yHAB134_Kazachstania_turicensis@Seq_5330 and COX4 and COX13 and yHMPu5000034631_Martiniozyma_abiesophila@Seq_6996 and COX5A and RIC1 and COX8 and COX7) or (yHMPu5000034635_Nadsonia_fulvescens@Seq_4467 and yHMPu5000034635_Nadsonia_fulvescens@Seq_5468 and COX3 and COX9 and CYC7 and COX4 and COX13 and COX6 and COX5A and RIC1 and COX8 and COX7) or (yHMPu5000034635_Nadsonia_fulvescens@Seq_4467 and yHMPu5000034635_Nadsonia_fulvescens@Seq_5468 and COX3 and COX9 and CYC7 and COX4 and COX13 and yHMPu5000034614_Saturnispora_silvae@Seq_1649 and COX5A and RIC1 and COX8 and COX7) or (yHMPu5000034635_Nadsonia_fulvescens@Seq_4467 and yHMPu5000034635_Nadsonia_fulvescens@Seq_5468 and COX3 and COX9 and CYC7 and COX4 and COX13 and yHMPu5000034631_Martiniozyma_abiesophila@Seq_6996 and COX5A and RIC1 and COX8 and COX7) or (yHMPu5000034635_Nadsonia_fulvescens@Seq_4467 and yHMPu5000034635_Nadsonia_fulvescens@Seq_5468 and COX3 and COX9 and COX23 and COX20 and COX18 and YCR087C-A and COX11 and COX19) or (yHMPu5000034635_Nadsonia_fulvescens@Seq_4467 and yHMPu5000034635_Nadsonia_fulvescens@Seq_5468 and COX3 and COX9 and COX23 and COX20 and COX18 and YCR087C-A and yHMPu5000034631_Martiniozyma_abiesophila@Seq_9324 and COX19) or (yHMPu5000034635_Nadsonia_fulvescens@Seq_4467 and yHMPu5000034635_Nadsonia_fulvescens@Seq_5468 and COX3 and COX9 and yHAB134_Kazachstania_turicensis@Seq_5330 and COX4 and COX13 and COX6 and COX5A and RIC1 and COX8 and COX7) or (yHMPu5000034635_Nadsonia_fulvescens@Seq_4467 and yHMPu5000034635_Nadsonia_fulvescens@Seq_5468 and COX3 and COX9 and yHAB134_Kazachstania_turicensis@Seq_5330 and COX4 and COX13 and yHMPu5000034614_Saturnispora_silvae@Seq_1649 and COX5A and RIC1 and COX8 and COX7) or (yHMPu5000034635_Nadsonia_fulvescens@Seq_4467 and yHMPu5000034635_Nadsonia_fulvescens@Seq_5468 and COX3 and COX9 and yHAB134_Kazachstania_turicensis@Seq_5330 and COX4 and COX13 and yHMPu5000034631_Martiniozyma_abiesophila@Seq_6996 and COX5A and RIC1 and COX8 and COX7) or (yHMPu5000034635_Nadsonia_fulvescens@Seq_4467 and yHMPu5000034635_Nadsonia_fulvescens@Seq_840 and COX3 and COX9 and CYC7 and COX4 and COX13 and COX6 and COX5A and RIC1 and COX8 and COX7) or (yHMPu5000034635_Nadsonia_fulvescens@Seq_4467 and yHMPu5000034635_Nadsonia_fulvescens@Seq_840 and COX3 and COX9 and CYC7 and COX4 and COX13 and yHMPu5000034614_Saturnispora_silvae@Seq_1649 and COX5A and RIC1 and COX8 and COX7) or (yHMPu5000034635_Nadsonia_fulvescens@Seq_4467 and yHMPu5000034635_Nadsonia_fulvescens@Seq_840 and COX3 and COX9 and CYC7 and COX4 and COX13 and yHMPu5000034631_Martiniozyma_abiesophila@Seq_6996 and COX5A and RIC1 and COX8 and COX7) or (yHMPu5000034635_Nadsonia_fulvescens@Seq_4467 and yHMPu5000034635_Nadsonia_fulvescens@Seq_840 and COX3 and COX9 and COX23 and COX20 and COX18 and YCR087C-A and COX11 and COX19) or (yHMPu5000034635_Nadsonia_fulvescens@Seq_4467 and yHMPu5000034635_Nadsonia_fulvescens@Seq_840 and COX3 and COX9 and COX23 and COX20 and COX18 and YCR087C-A and yHMPu5000034631_Martiniozyma_abiesophila@Seq_9324 and COX19) or (yHMPu5000034635_Nadsonia_fulvescens@Seq_4467 and yHMPu5000034635_Nadsonia_fulvescens@Seq_840 and COX3 and COX9 and yHAB134_Kazachstania_turicensis@Seq_5330 and COX4 and COX13 and COX6 and COX5A and RIC1 and COX8 and COX7) or (yHMPu5000034635_Nadsonia_fulvescens@Seq_4467 and yHMPu5000034635_Nadsonia_fulvescens@Seq_840 and COX3 and COX9 and yHAB134_Kazachstania_turicensis@Seq_5330 and COX4 and COX13 and yHMPu5000034614_Saturnispora_silvae@Seq_1649 and COX5A and RIC1 and COX8 and COX7) or (yHMPu5000034635_Nadsonia_fulvescens@Seq_4467 and yHMPu5000034635_Nadsonia_fulvescens@Seq_840 and COX3 and COX9 and yHAB134_Kazachstania_turicensis@Seq_5330 and COX4 and COX13 and yHMPu5000034631_Martiniozyma_abiesophila@Seq_6996 and COX5A and RIC1 and COX8 and COX7) or (yHMPu5000034635_Nadsonia_fulvescens@Seq_4467 and yHMPu5000034946_Ambrosiozyma_oregonensis@Seq_515 and COX3 and COX9 and CYC7 and COX4 and COX13 and COX6 and COX5A and RIC1 and COX8 and COX7) or (yHMPu5000034635_Nadsonia_fulvescens@Seq_4467 and yHMPu5000034946_Ambrosiozyma_oregonensis@Seq_515 and COX3 and COX9 and CYC7 and COX4 and COX13 and yHMPu5000034614_Saturnispora_silvae@Seq_1649 and COX5A and RIC1 and COX8 and COX7) or (yHMPu5000034635_Nadsonia_fulvescens@Seq_4467 and yHMPu5000034946_Ambrosiozyma_oregonensis@Seq_515 and COX3 and COX9 and CYC7 and COX4 and COX13 and yHMPu5000034631_Martiniozyma_abiesophila@Seq_6996 and COX5A and RIC1 and COX8 and COX7) or (yHMPu5000034635_Nadsonia_fulvescens@Seq_4467 and yHMPu5000034946_Ambrosiozyma_oregonensis@Seq_515 and COX3 and COX9 and COX23 and COX20 and COX18 and YCR087C-A and COX11 and COX19) or (yHMPu5000034635_Nadsonia_fulvescens@Seq_4467 and yHMPu5000034946_Ambrosiozyma_oregonensis@Seq_515 and COX3 and COX9 and COX23 and COX20 and COX18 and YCR087C-A and yHMPu5000034631_Martiniozyma_abiesophila@Seq_9324 and COX19) or (yHMPu5000034635_Nadsonia_fulvescens@Seq_4467 and yHMPu5000034946_Ambrosiozyma_oregonensis@Seq_515 and COX3 and COX9 and yHAB134_Kazachstania_turicensis@Seq_5330 and COX4 and COX13 and COX6 and COX5A and RIC1 and COX8 and COX7) or (yHMPu5000034635_Nadsonia_fulvescens@Seq_4467 and yHMPu5000034946_Ambrosiozyma_oregonensis@Seq_515 and COX3 and COX9 and yHAB134_Kazachstania_turicensis@Seq_5330 and COX4 and COX13 and yHMPu5000034614_Saturnispora_silvae@Seq_1649 and COX5A and RIC1 and COX8 and COX7) or (yHMPu5000034635_Nadsonia_fulvescens@Seq_4467 and yHMPu5000034946_Ambrosiozyma_oregonensis@Seq_515 and COX3 and COX9 and yHAB134_Kazachstania_turicensis@Seq_5330 and COX4 and COX13 and yHMPu5000034631_Martiniozyma_abiesophila@Seq_6996 and COX5A and RIC1 and COX8 and COX7) or (yHMPu5000034635_Nadsonia_fulvescens@Seq_4467 and yHMPu5000034947_Ambrosiozyma_philentoma@Seq_6097 and COX3 and COX9 and CYC7 and COX4 and COX13 and COX6 and COX5A and RIC1 and COX8 and COX7) or (yHMPu5000034635_Nadsonia_fulvescens@Seq_4467 and yHMPu5000034947_Ambrosiozyma_philentoma@Seq_6097 and COX3 and COX9 and CYC7 and COX4 and COX13 and yHMPu5000034614_Saturnispora_silvae@Seq_1649 and COX5A and RIC1 and COX8 and COX7) or (yHMPu5000034635_Nadsonia_fulvescens@Seq_4467 and yHMPu5000034947_Ambrosiozyma_philentoma@Seq_6097 and COX3 and COX9 and CYC7 and COX4 and COX13 and yHMPu5000034631_Martiniozyma_abiesophila@Seq_6996 and COX5A and RIC1 and COX8 and COX7) or (yHMPu5000034635_Nadsonia_fulvescens@Seq_4467 and yHMPu5000034947_Ambrosiozyma_philentoma@Seq_6097 and COX3 and COX9 and COX23 and COX20 and COX18 and YCR087C-A and COX11 and COX19) or (yHMPu5000034635_Nadsonia_fulvescens@Seq_4467 and yHMPu5000034947_Ambrosiozyma_philentoma@Seq_6097 and COX3 and COX9 and COX23 and COX20 and COX18 and YCR087C-A and yHMPu5000034631_Martiniozyma_abiesophila@Seq_9324 and COX19) or (yHMPu5000034635_Nadsonia_fulvescens@Seq_4467 and yHMPu5000034947_Ambrosiozyma_philentoma@Seq_6097 and COX3 and COX9 and yHAB134_Kazachstania_turicensis@Seq_5330 and COX4 and COX13 and COX6 and COX5A and RIC1 and COX8 and COX7) or (yHMPu5000034635_Nadsonia_fulvescens@Seq_4467 and yHMPu5000034947_Ambrosiozyma_philentoma@Seq_6097 and COX3 and COX9 and yHAB134_Kazachstania_turicensis@Seq_5330 and COX4 and COX13 and yHMPu5000034614_Saturnispora_silvae@Seq_1649 and COX5A and RIC1 and COX8 and COX7) or (yHMPu5000034635_Nadsonia_fulvescens@Seq_4467 and yHMPu5000034947_Ambrosiozyma_philentoma@Seq_6097 and COX3 and COX9 and yHAB134_Kazachstania_turicensis@Seq_5330 and COX4 and COX13 and yHMPu5000034631_Martiniozyma_abiesophila@Seq_6996 and COX5A and RIC1 and COX8 and COX7) or (yHMPu5000034635_Nadsonia_fulvescens@Seq_4467 and yHMPu5000035268_Wickerhamomyces_hampshirensis@Seq_433 and COX3 and COX9 and CYC7 and COX4 and COX13 and COX6 and COX5A and RIC1 and COX8 and COX7) or (yHMPu5000034635_Nadsonia_fulvescens@Seq_4467 and yHMPu5000035268_Wickerhamomyces_hampshirensis@Seq_433 and COX3 and COX9 and CYC7 and COX4 and COX13 and yHMPu5000034614_Saturnispora_silvae@Seq_1649 and COX5A and RIC1 and COX8 and COX7) or (yHMPu5000034635_Nadsonia_fulvescens@Seq_4467 and yHMPu5000035268_Wickerhamomyces_hampshirensis@Seq_433 and COX3 and COX9 and CYC7 and COX4 and COX13 and yHMPu5000034631_Martiniozyma_abiesophila@Seq_6996 and COX5A and RIC1 and COX8 and COX7) or (yHMPu5000034635_Nadsonia_fulvescens@Seq_4467 and yHMPu5000035268_Wickerhamomyces_hampshirensis@Seq_433 and COX3 and COX9 and COX23 and COX20 and COX18 and YCR087C-A and COX11 and COX19) or (yHMPu5000034635_Nadsonia_fulvescens@Seq_4467 and yHMPu5000035268_Wickerhamomyces_hampshirensis@Seq_433 and COX3 and COX9 and COX23 and COX20 and COX18 and YCR087C-A and yHMPu5000034631_Martiniozyma_abiesophila@Seq_9324 and COX19) or (yHMPu5000034635_Nadsonia_fulvescens@Seq_4467 and yHMPu5000035268_Wickerhamomyces_hampshirensis@Seq_433 and COX3 and COX9 and yHAB134_Kazachstania_turicensis@Seq_5330 and COX4 and COX13 and COX6 and COX5A and RIC1 and COX8 and COX7) or (yHMPu5000034635_Nadsonia_fulvescens@Seq_4467 and yHMPu5000035268_Wickerhamomyces_hampshirensis@Seq_433 and COX3 and COX9 and yHAB134_Kazachstania_turicensis@Seq_5330 and COX4 and COX13 and yHMPu5000034614_Saturnispora_silvae@Seq_1649 and COX5A and RIC1 and COX8 and COX7) or (yHMPu5000034635_Nadsonia_fulvescens@Seq_4467 and yHMPu5000035268_Wickerhamomyces_hampshirensis@Seq_433 and COX3 and COX9 and yHAB134_Kazachstania_turicensis@Seq_5330 and COX4 and COX13 and yHMPu5000034631_Martiniozyma_abiesophila@Seq_6996 and COX5A and RIC1 and COX8 and COX7) or (yHMPu5000034635_Nadsonia_fulvescens@Seq_4467 and yHMPu5000041678_Debaryomyces_prosopidis@Seq_2261 and COX3 and COX9 and CYC7 and COX4 and COX13 and COX6 and COX5A and RIC1 and COX8 and COX7) or (yHMPu5000034635_Nadsonia_fulvescens@Seq_4467 and yHMPu5000041678_Debaryomyces_prosopidis@Seq_2261 and COX3 and COX9 and CYC7 and COX4 and COX13 and yHMPu5000034614_Saturnispora_silvae@Seq_1649 and COX5A and RIC1 and COX8 and COX7) or (yHMPu5000034635_Nadsonia_fulvescens@Seq_4467 and yHMPu5000041678_Debaryomyces_prosopidis@Seq_2261 and COX3 and COX9 and CYC7 and COX4 and COX13 and yHMPu5000034631_Martiniozyma_abiesophila@Seq_6996 and COX5A and RIC1 and COX8 and COX7) or (yHMPu5000034635_Nadsonia_fulvescens@Seq_4467 and yHMPu5000041678_Debaryomyces_prosopidis@Seq_2261 and COX3 and COX9 and COX23 and COX20 and COX18 and YCR087C-A and COX11 and COX19) or (yHMPu5000034635_Nadsonia_fulvescens@Seq_4467 and yHMPu5000041678_Debaryomyces_prosopidis@Seq_2261 and COX3 and COX9 and COX23 and COX20 and COX18 and YCR087C-A and yHMPu5000034631_Martiniozyma_abiesophila@Seq_9324 and COX19) or (yHMPu5000034635_Nadsonia_fulvescens@Seq_4467 and yHMPu5000041678_Debaryomyces_prosopidis@Seq_2261 and COX3 and COX9 and yHAB134_Kazachstania_turicensis@Seq_5330 and COX4 and COX13 and COX6 and COX5A and RIC1 and COX8 and COX7) or (yHMPu5000034635_Nadsonia_fulvescens@Seq_4467 and yHMPu5000041678_Debaryomyces_prosopidis@Seq_2261 and COX3 and COX9 and yHAB134_Kazachstania_turicensis@Seq_5330 and COX4 and COX13 and yHMPu5000034614_Saturnispora_silvae@Seq_1649 and COX5A and RIC1 and COX8 and COX7) or (yHMPu5000034635_Nadsonia_fulvescens@Seq_4467 and yHMPu5000041678_Debaryomyces_prosopidis@Seq_2261 and COX3 and COX9 and yHAB134_Kazachstania_turicensis@Seq_5330 and COX4 and COX13 and yHMPu5000034631_Martiniozyma_abiesophila@Seq_6996 and COX5A and RIC1 and COX8 and COX7) or (yHMPu5000034635_Nadsonia_fulvescens@Seq_6316 and COX2 and COX3 and COX9 and CYC7 and COX4 and COX13 and COX6 and COX5A and RIC1 and COX8 and COX7) or (yHMPu5000034635_Nadsonia_fulvescens@Seq_6316 and COX2 and COX3 and COX9 and CYC7 and COX4 and COX13 and yHMPu5000034614_Saturnispora_silvae@Seq_1649 and COX5A and RIC1 and COX8 and COX7) or (yHMPu5000034635_Nadsonia_fulvescens@Seq_6316 and COX2 and COX3 and COX9 and CYC7 and COX4 and COX13 and yHMPu5000034631_Martiniozyma_abiesophila@Seq_6996 and COX5A and RIC1 and COX8 and COX7) or (yHMPu5000034635_Nadsonia_fulvescens@Seq_6316 and COX2 and COX3 and COX9 and COX23 and COX20 and COX18 and YCR087C-A and COX11 and COX19) or (yHMPu5000034635_Nadsonia_fulvescens@Seq_6316 and COX2 and COX3 and COX9 and COX23 and COX20 and COX18 and YCR087C-A and yHMPu5000034631_Martiniozyma_abiesophila@Seq_9324 and COX19) or (yHMPu5000034635_Nadsonia_fulvescens@Seq_6316 and COX2 and COX3 and COX9 and yHAB134_Kazachstania_turicensis@Seq_5330 and COX4 and COX13 and COX6 and COX5A and RIC1 and COX8 and COX7) or (yHMPu5000034635_Nadsonia_fulvescens@Seq_6316 and COX2 and COX3 and COX9 and yHAB134_Kazachstania_turicensis@Seq_5330 and COX4 and COX13 and yHMPu5000034614_Saturnispora_silvae@Seq_1649 and COX5A and RIC1 and COX8 and COX7) or (yHMPu5000034635_Nadsonia_fulvescens@Seq_6316 and COX2 and COX3 and COX9 and yHAB134_Kazachstania_turicensis@Seq_5330 and COX4 and COX13 and yHMPu5000034631_Martiniozyma_abiesophila@Seq_6996 and COX5A and RIC1 and COX8 and COX7) or (yHMPu5000034635_Nadsonia_fulvescens@Seq_6316 and Spathaspora_girioi@Seq_4891 and COX3 and COX9 and CYC7 and COX4 and COX13 and COX6 and COX5A and RIC1 and COX8 and COX7) or (yHMPu5000034635_Nadsonia_fulvescens@Seq_6316 and Spathaspora_girioi@Seq_4891 and COX3 and COX9 and CYC7 and COX4 and COX13 and yHMPu5000034614_Saturnispora_silvae@Seq_1649 and COX5A and RIC1 and COX8 and COX7) or (yHMPu5000034635_Nadsonia_fulvescens@Seq_6316 and Spathaspora_girioi@Seq_4891 and COX3 and COX9 and CYC7 and COX4 and COX13 and yHMPu5000034631_Martiniozyma_abiesophila@Seq_6996 and COX5A and RIC1 and COX8 and COX7) or (yHMPu5000034635_Nadsonia_fulvescens@Seq_6316 and Spathaspora_girioi@Seq_4891 and COX3 and COX9 and COX23 and COX20 and COX18 and YCR087C-A and COX11 and COX19) or (yHMPu5000034635_Nadsonia_fulvescens@Seq_6316 and Spathaspora_girioi@Seq_4891 and COX3 and COX9 and COX23 and COX20 and COX18 and YCR087C-A and yHMPu5000034631_Martiniozyma_abiesophila@Seq_9324 and COX19) or (yHMPu5000034635_Nadsonia_fulvescens@Seq_6316 and Spathaspora_girioi@Seq_4891 and COX3 and COX9 and yHAB134_Kazachstania_turicensis@Seq_5330 and COX4 and COX13 and COX6 and COX5A and RIC1 and COX8 and COX7) or (yHMPu5000034635_Nadsonia_fulvescens@Seq_6316 and Spathaspora_girioi@Seq_4891 and COX3 and COX9 and yHAB134_Kazachstania_turicensis@Seq_5330 and COX4 and COX13 and yHMPu5000034614_Saturnispora_silvae@Seq_1649 and COX5A and RIC1 and COX8 and COX7) or (yHMPu5000034635_Nadsonia_fulvescens@Seq_6316 and Spathaspora_girioi@Seq_4891 and COX3 and COX9 and yHAB134_Kazachstania_turicensis@Seq_5330 and COX4 and COX13 and yHMPu5000034631_Martiniozyma_abiesophila@Seq_6996 and COX5A and RIC1 and COX8 and COX7) or (yHMPu5000034635_Nadsonia_fulvescens@Seq_6316 and Spathaspora_girioi@Seq_5060 and COX3 and COX9 and CYC7 and COX4 and COX13 and COX6 and COX5A and RIC1 and COX8 and COX7) or (yHMPu5000034635_Nadsonia_fulvescens@Seq_6316 and Spathaspora_girioi@Seq_5060 and COX3 and COX9 and CYC7 and COX4 and COX13 and yHMPu5000034614_Saturnispora_silvae@Seq_1649 and COX5A and RIC1 and COX8 and COX7) or (yHMPu5000034635_Nadsonia_fulvescens@Seq_6316 and Spathaspora_girioi@Seq_5060 and COX3 and COX9 and CYC7 and COX4 and COX13 and yHMPu5000034631_Martiniozyma_abiesophila@Seq_6996 and COX5A and RIC1 and COX8 and COX7) or (yHMPu5000034635_Nadsonia_fulvescens@Seq_6316 and Spathaspora_girioi@Seq_5060 and COX3 and COX9 and COX23 and COX20 and COX18 and YCR087C-A and COX11 and COX19) or (yHMPu5000034635_Nadsonia_fulvescens@Seq_6316 and Spathaspora_girioi@Seq_5060 and COX3 and COX9 and COX23 and COX20 and COX18 and YCR087C-A and yHMPu5000034631_Martiniozyma_abiesophila@Seq_9324 and COX19) or (yHMPu5000034635_Nadsonia_fulvescens@Seq_6316 and Spathaspora_girioi@Seq_5060 and COX3 and COX9 and yHAB134_Kazachstania_turicensis@Seq_5330 and COX4 and COX13 and COX6 and COX5A and RIC1 and COX8 and COX7) or (yHMPu5000034635_Nadsonia_fulvescens@Seq_6316 and Spathaspora_girioi@Seq_5060 and COX3 and COX9 and yHAB134_Kazachstania_turicensis@Seq_5330 and COX4 and COX13 and yHMPu5000034614_Saturnispora_silvae@Seq_1649 and COX5A and RIC1 and COX8 and COX7) or (yHMPu5000034635_Nadsonia_fulvescens@Seq_6316 and Spathaspora_girioi@Seq_5060 and COX3 and COX9 and yHAB134_Kazachstania_turicensis@Seq_5330 and COX4 and COX13 and yHMPu5000034631_Martiniozyma_abiesophila@Seq_6996 and COX5A and RIC1 and COX8 and COX7) or (yHMPu5000034635_Nadsonia_fulvescens@Seq_6316 and yHMPu5000034635_Nadsonia_fulvescens@Seq_4348 and COX3 and COX9 and CYC7 and COX4 and COX13 and COX6 and COX5A and RIC1 and COX8 and COX7) or (yHMPu5000034635_Nadsonia_fulvescens@Seq_6316 and yHMPu5000034635_Nadsonia_fulvescens@Seq_4348 and COX3 and COX9 and CYC7 and COX4 and COX13 and yHMPu5000034614_Saturnispora_silvae@Seq_1649 and COX5A and RIC1 and COX8 and COX7) or (yHMPu5000034635_Nadsonia_fulvescens@Seq_6316 and yHMPu5000034635_Nadsonia_fulvescens@Seq_4348 and COX3 and COX9 and CYC7 and COX4 and COX13 and yHMPu5000034631_Martiniozyma_abiesophila@Seq_6996 and COX5A and RIC1 and COX8 and COX7) or (yHMPu5000034635_Nadsonia_fulvescens@Seq_6316 and yHMPu5000034635_Nadsonia_fulvescens@Seq_4348 and COX3 and COX9 and COX23 and COX20 and COX18 and YCR087C-A and COX11 and COX19) or (yHMPu5000034635_Nadsonia_fulvescens@Seq_6316 and yHMPu5000034635_Nadsonia_fulvescens@Seq_4348 and COX3 and COX9 and COX23 and COX20 and COX18 and YCR087C-A and yHMPu5000034631_Martiniozyma_abiesophila@Seq_9324 and COX19) or (yHMPu5000034635_Nadsonia_fulvescens@Seq_6316 and yHMPu5000034635_Nadsonia_fulvescens@Seq_4348 and COX3 and COX9 and yHAB134_Kazachstania_turicensis@Seq_5330 and COX4 and COX13 and COX6 and COX5A and RIC1 and COX8 and COX7) or (yHMPu5000034635_Nadsonia_fulvescens@Seq_6316 and yHMPu5000034635_Nadsonia_fulvescens@Seq_4348 and COX3 and COX9 and yHAB134_Kazachstania_turicensis@Seq_5330 and COX4 and COX13 and yHMPu5000034614_Saturnispora_silvae@Seq_1649 and COX5A and RIC1 and COX8 and COX7) or (yHMPu5000034635_Nadsonia_fulvescens@Seq_6316 and yHMPu5000034635_Nadsonia_fulvescens@Seq_4348 and COX3 and COX9 and yHAB134_Kazachstania_turicensis@Seq_5330 and COX4 and COX13 and yHMPu5000034631_Martiniozyma_abiesophila@Seq_6996 and COX5A and RIC1 and COX8 and COX7) or (yHMPu5000034635_Nadsonia_fulvescens@Seq_6316 and yHMPu5000034635_Nadsonia_fulvescens@Seq_5468 and COX3 and COX9 and CYC7 and COX4 and COX13 and COX6 and COX5A and RIC1 and COX8 and COX7) or (yHMPu5000034635_Nadsonia_fulvescens@Seq_6316 and yHMPu5000034635_Nadsonia_fulvescens@Seq_5468 and COX3 and COX9 and CYC7 and COX4 and COX13 and yHMPu5000034614_Saturnispora_silvae@Seq_1649 and COX5A and RIC1 and COX8 and COX7) or (yHMPu5000034635_Nadsonia_fulvescens@Seq_6316 and yHMPu5000034635_Nadsonia_fulvescens@Seq_5468 and COX3 and COX9 and CYC7 and COX4 and COX13 and yHMPu5000034631_Martiniozyma_abiesophila@Seq_6996 and COX5A and RIC1 and COX8 and COX7) or (yHMPu5000034635_Nadsonia_fulvescens@Seq_6316 and yHMPu5000034635_Nadsonia_fulvescens@Seq_5468 and COX3 and COX9 and COX23 and COX20 and COX18 and YCR087C-A and COX11 and COX19) or (yHMPu5000034635_Nadsonia_fulvescens@Seq_6316 and yHMPu5000034635_Nadsonia_fulvescens@Seq_5468 and COX3 and COX9 and COX23 and COX20 and COX18 and YCR087C-A and yHMPu5000034631_Martiniozyma_abiesophila@Seq_9324 and COX19) or (yHMPu5000034635_Nadsonia_fulvescens@Seq_6316 and yHMPu5000034635_Nadsonia_fulvescens@Seq_5468 and COX3 and COX9 and yHAB134_Kazachstania_turicensis@Seq_5330 and COX4 and COX13 and COX6 and COX5A and RIC1 and COX8 and COX7) or (yHMPu5000034635_Nadsonia_fulvescens@Seq_6316 and yHMPu5000034635_Nadsonia_fulvescens@Seq_5468 and COX3 and COX9 and yHAB134_Kazachstania_turicensis@Seq_5330 and COX4 and COX13 and yHMPu5000034614_Saturnispora_silvae@Seq_1649 and COX5A and RIC1 and COX8 and COX7) or (yHMPu5000034635_Nadsonia_fulvescens@Seq_6316 and yHMPu5000034635_Nadsonia_fulvescens@Seq_5468 and COX3 and COX9 and yHAB134_Kazachstania_turicensis@Seq_5330 and COX4 and COX13 and yHMPu5000034631_Martiniozyma_abiesophila@Seq_6996 and COX5A and RIC1 and COX8 and COX7) or (yHMPu5000034635_Nadsonia_fulvescens@Seq_6316 and yHMPu5000034635_Nadsonia_fulvescens@Seq_840 and COX3 and COX9 and CYC7 and COX4 and COX13 and COX6 and COX5A and RIC1 and COX8 and COX7) or (yHMPu5000034635_Nadsonia_fulvescens@Seq_6316 and yHMPu5000034635_Nadsonia_fulvescens@Seq_840 and COX3 and COX9 and CYC7 and COX4 and COX13 and yHMPu5000034614_Saturnispora_silvae@Seq_1649 and COX5A and RIC1 and COX8 and COX7) or (yHMPu5000034635_Nadsonia_fulvescens@Seq_6316 and yHMPu5000034635_Nadsonia_fulvescens@Seq_840 and COX3 and COX9 and CYC7 and COX4 and COX13 and yHMPu5000034631_Martiniozyma_abiesophila@Seq_6996 and COX5A and RIC1 and COX8 and COX7) or (yHMPu5000034635_Nadsonia_fulvescens@Seq_6316 and yHMPu5000034635_Nadsonia_fulvescens@Seq_840 and COX3 and COX9 and COX23 and COX20 and COX18 and YCR087C-A and COX11 and COX19) or (yHMPu5000034635_Nadsonia_fulvescens@Seq_6316 and yHMPu5000034635_Nadsonia_fulvescens@Seq_840 and COX3 and COX9 and COX23 and COX20 and COX18 and YCR087C-A and yHMPu5000034631_Martiniozyma_abiesophila@Seq_9324 and COX19) or (yHMPu5000034635_Nadsonia_fulvescens@Seq_6316 and yHMPu5000034635_Nadsonia_fulvescens@Seq_840 and COX3 and COX9 and yHAB134_Kazachstania_turicensis@Seq_5330 and COX4 and COX13 and COX6 and COX5A and RIC1 and COX8 and COX7) or (yHMPu5000034635_Nadsonia_fulvescens@Seq_6316 and yHMPu5000034635_Nadsonia_fulvescens@Seq_840 and COX3 and COX9 and yHAB134_Kazachstania_turicensis@Seq_5330 and COX4 and COX13 and yHMPu5000034614_Saturnispora_silvae@Seq_1649 and COX5A and RIC1 and COX8 and COX7) or (yHMPu5000034635_Nadsonia_fulvescens@Seq_6316 and yHMPu5000034635_Nadsonia_fulvescens@Seq_840 and COX3 and COX9 and yHAB134_Kazachstania_turicensis@Seq_5330 and COX4 and COX13 and yHMPu5000034631_Martiniozyma_abiesophila@Seq_6996 and COX5A and RIC1 and COX8 and COX7) or (yHMPu5000034635_Nadsonia_fulvescens@Seq_6316 and yHMPu5000034946_Ambrosiozyma_oregonensis@Seq_515 and COX3 and COX9 and CYC7 and COX4 and COX13 and COX6 and COX5A and RIC1 and COX8 and COX7) or (yHMPu5000034635_Nadsonia_fulvescens@Seq_6316 and yHMPu5000034946_Ambrosiozyma_oregonensis@Seq_515 and COX3 and COX9 and CYC7 and COX4 and COX13 and yHMPu5000034614_Saturnispora_silvae@Seq_1649 and COX5A and RIC1 and COX8 and COX7) or (yHMPu5000034635_Nadsonia_fulvescens@Seq_6316 and yHMPu5000034946_Ambrosiozyma_oregonensis@Seq_515 and COX3 and COX9 and CYC7 and COX4 and COX13 and yHMPu5000034631_Martiniozyma_abiesophila@Seq_6996 and COX5A and RIC1 and COX8 and COX7) or (yHMPu5000034635_Nadsonia_fulvescens@Seq_6316 and yHMPu5000034946_Ambrosiozyma_oregonensis@Seq_515 and COX3 and COX9 and COX23 and COX20 and COX18 and YCR087C-A and COX11 and COX19) or (yHMPu5000034635_Nadsonia_fulvescens@Seq_6316 and yHMPu5000034946_Ambrosiozyma_oregonensis@Seq_515 and COX3 and COX9 and COX23 and COX20 and COX18 and YCR087C-A and yHMPu5000034631_Martiniozyma_abiesophila@Seq_9324 and COX19) or (yHMPu5000034635_Nadsonia_fulvescens@Seq_6316 and yHMPu5000034946_Ambrosiozyma_oregonensis@Seq_515 and COX3 and COX9 and yHAB134_Kazachstania_turicensis@Seq_5330 and COX4 and COX13 and COX6 and COX5A and RIC1 and COX8 and COX7) or (yHMPu5000034635_Nadsonia_fulvescens@Seq_6316 and yHMPu5000034946_Ambrosiozyma_oregonensis@Seq_515 and COX3 and COX9 and yHAB134_Kazachstania_turicensis@Seq_5330 and COX4 and COX13 and yHMPu5000034614_Saturnispora_silvae@Seq_1649 and COX5A and RIC1 and COX8 and COX7) or (yHMPu5000034635_Nadsonia_fulvescens@Seq_6316 and yHMPu5000034946_Ambrosiozyma_oregonensis@Seq_515 and COX3 and COX9 and yHAB134_Kazachstania_turicensis@Seq_5330 and COX4 and COX13 and yHMPu5000034631_Martiniozyma_abiesophila@Seq_6996 and COX5A and RIC1 and COX8 and COX7) or (yHMPu5000034635_Nadsonia_fulvescens@Seq_6316 and yHMPu5000034947_Ambrosiozyma_philentoma@Seq_6097 and COX3 and COX9 and CYC7 and COX4 and COX13 and COX6 and COX5A and RIC1 and COX8 and COX7) or (yHMPu5000034635_Nadsonia_fulvescens@Seq_6316 and yHMPu5000034947_Ambrosiozyma_philentoma@Seq_6097 and COX3 and COX9 and CYC7 and COX4 and COX13 and yHMPu5000034614_Saturnispora_silvae@Seq_1649 and COX5A and RIC1 and COX8 and COX7) or (yHMPu5000034635_Nadsonia_fulvescens@Seq_6316 and yHMPu5000034947_Ambrosiozyma_philentoma@Seq_6097 and COX3 and COX9 and CYC7 and COX4 and COX13 and yHMPu5000034631_Martiniozyma_abiesophila@Seq_6996 and COX5A and RIC1 and COX8 and COX7) or (yHMPu5000034635_Nadsonia_fulvescens@Seq_6316 and yHMPu5000034947_Ambrosiozyma_philentoma@Seq_6097 and COX3 and COX9 and COX23 and COX20 and COX18 and YCR087C-A and COX11 and COX19) or (yHMPu5000034635_Nadsonia_fulvescens@Seq_6316 and yHMPu5000034947_Ambrosiozyma_philentoma@Seq_6097 and COX3 and COX9 and COX23 and COX20 and COX18 and YCR087C-A and yHMPu5000034631_Martiniozyma_abiesophila@Seq_9324 and COX19) or (yHMPu5000034635_Nadsonia_fulvescens@Seq_6316 and yHMPu5000034947_Ambrosiozyma_philentoma@Seq_6097 and COX3 and COX9 and yHAB134_Kazachstania_turicensis@Seq_5330 and COX4 and COX13 and COX6 and COX5A and RIC1 and